Aminoacyl-tRNA synthetases in Butyricimonas faecalis H184

Genome GCF_003991565.1 (Bacteroidota); 19 of 26 orthologous groups present.

- AlaS, Alanyl-tRNA synthetase (COG0013; EC 6.1.1.7): D8S85_RS03375 (WP_181951176.1, 158 aa), D8S85_RS10495 (WP_106480662.1, 875 aa)
  tRNA(Ala) + L-alanine + ATP = L-alanyl-tRNA(Ala) + AMP + diphosphate
- AsnS, Aspartyl/asparaginyl-tRNA synthetase (COG0017; EC 6.1.1.22): D8S85_RS13345 (WP_172726516.1, 481 aa)
  tRNA(Asn) + L-asparagine + ATP = L-asparaginyl-tRNA(Asn) + AMP + diphosphate + H(+)
- ArgS, Arginyl-tRNA synthetase (COG0018; EC 6.1.1.19): D8S85_RS07005 (WP_127074911.1, 595 aa)
  tRNA(Arg) + L-arginine + ATP = L-arginyl-tRNA(Arg) + AMP + diphosphate
- AspS, Aspartyl-tRNA synthetase (COG0173; EC 6.1.1.12): D8S85_RS10955 (WP_106480745.1, 581 aa)
  tRNA(Asp) + L-aspartate + ATP = L-aspartyl-tRNA(Asp) + AMP + diphosphate
- CysS, Cysteinyl-tRNA synthetase (COG0215; EC 6.1.1.16): D8S85_RS10650 (WP_106480690.1, 489 aa)
  tRNA(Cys) + L-cysteine + ATP = L-cysteinyl-tRNA(Cys) + AMP + diphosphate
- GRS1, Glycyl-tRNA synthetase (COG0423; EC 6.1.1.14): D8S85_RS14555 (WP_106481317.1, 518 aa)
  tRNA(Gly) + glycine + ATP = glycyl-tRNA(Gly) + AMP + diphosphate
- HisS, Histidyl-tRNA synthetase (COG0124; EC 6.1.1.21): D8S85_RS10450 (WP_106480655.1, 456 aa)
  tRNA(His) + L-histidine + ATP = L-histidyl-tRNA(His) + AMP + diphosphate + H(+)
- IleS, Isoleucyl-tRNA synthetase (COG0060; EC 6.1.1.5): D8S85_RS14435 (WP_106625123.1, 1142 aa)
  tRNA(Ile) + L-isoleucine + ATP = L-isoleucyl-tRNA(Ile) + AMP + diphosphate
- LeuS, Leucyl-tRNA synthetase (COG0495; EC 6.1.1.4): D8S85_RS13550 (WP_106481135.1, 923 aa)
  tRNA(Leu) + L-leucine + ATP = L-leucyl-tRNA(Leu) + AMP + diphosphate
- LysU, Lysyl-tRNA synthetase (class II) (COG1190; EC 6.1.1.6): D8S85_RS18855 (WP_106482033.1, 574 aa)
  tRNA(Lys) + L-lysine + ATP = L-lysyl-tRNA(Lys) + AMP + diphosphate
- MetG, Methionyl-tRNA synthetase (COG0143; EC 6.1.1.10): D8S85_RS08920 (WP_106480403.1, 676 aa)
  tRNA(Met) + L-methionine + ATP = L-methionyl-tRNA(Met) + AMP + diphosphate
- PheS, Phenylalanyl-tRNA synthetase alpha subunit (COG0016; EC 6.1.1.20): D8S85_RS13810 (WP_106481179.1, 340 aa)
  tRNA(Phe) + L-phenylalanine + ATP = L-phenylalanyl-tRNA(Phe) + AMP + diphosphate + H(+)
- PheT, Phenylalanyl-tRNA synthetase beta subunit (COG0072; EC 6.1.1.20): D8S85_RS04705 (WP_106624944.1, 816 aa)
  tRNA(Phe) + L-phenylalanine + ATP = L-phenylalanyl-tRNA(Phe) + AMP + diphosphate + H(+)
- ProS, Prolyl-tRNA synthetase (COG0442; EC 6.1.1.15): D8S85_RS01235 (WP_106624452.1, 491 aa)
  tRNA(Pro) + L-proline + ATP = L-prolyl-tRNA(Pro) + AMP + diphosphate
- SerS, Seryl-tRNA synthetase (COG0172; EC 6.1.1.11): D8S85_RS02745 (WP_106624729.1, 424 aa)
  (1) tRNA(Ser) + L-serine + ATP = L-seryl-tRNA(Ser) + AMP + diphosphate + H(+). (2) tRNA(Sec) + L-serine + ATP = L-seryl-tRNA(Sec) + AMP + diphosphate + H(+)
- TrpS, Tryptophanyl-tRNA synthetase (COG0180; EC 6.1.1.2): D8S85_RS18230 (WP_106481836.1, 327 aa)
  tRNA(Trp) + L-tryptophan + ATP = L-tryptophyl-tRNA(Trp) + AMP + diphosphate + H(+)
- TyrS, Tyrosyl-tRNA synthetase (COG0162; EC 6.1.1.1): D8S85_RS10945 (WP_106480744.1, 430 aa)
  tRNA(Tyr) + L-tyrosine + ATP = L-tyrosyl-tRNA(Tyr) + AMP + diphosphate + H(+)
- ThrS, Threonyl-tRNA synthetase (COG0441; EC 6.1.1.3): D8S85_RS02810 (WP_106624740.1, 650 aa)
  tRNA(Thr) + L-threonine + ATP = L-threonyl-tRNA(Thr) + AMP + diphosphate + H(+)
- ValS, Valyl-tRNA synthetase (COG0525; EC 6.1.1.9): D8S85_RS10520 (WP_106480667.1, 874 aa)
  tRNA(Val) + L-valine + ATP = L-valyl-tRNA(Val) + AMP + diphosphate
Not found in this genome: GatA (COG0154), GatB (COG0064), GatC (COG0721), GlyS (COG0751), GlyQ (COG0752), LysS (COG1384), SepRS (COG2024)
